# RNA processing > pre-mRNA splicing > U2-type-intron-specific major spliceosome > U2 small nuclear ribonucleoprotein particle (snRNP) > U2AF pre-RNA splicing auxiliary factor heterodimer > small subunit U2AF1/U2AF35

Organism: Tarenaya hassleriana
Source: MapMan bin assignment (PLAZA 5.0)

Genes assigned to this bin (3):
- THA.LOC104806867
- THA.LOC104810898
- THA.LOC104813185

Identifier: 16.2.1.2.11.1
Parent bin: RNA processing > pre-mRNA splicing > U2-type-intron-specific major spliceosome > U2 small nuclear ribonucleoprotein particle (snRNP) > U2AF pre-RNA splicing auxiliary factor heterodimer
